A KEGG organism pathway
Organism: Primulina huaijiensis (Eukaryotes > Plants > Eudicots > African violet family)
Projected from a reference pathway through KEGG orthologs, so not all of it need apply to this organism.
Only part of this genome's gene assignments is listed here.

Reaction sequence 1 (genes listed for only part of it)
Step 1: Propanoyl-CoA <=> Propenoyl-CoA. Propanoyl-CoA + Oxygen <=> Propenoyl-CoA + Hydrogen peroxide (R12356, EC 1.3.3.6). Catalysed by acyl-CoA oxidase: 140959768, 140974132, 140976780, 140977163, 140987885.
Step 2: Propenoyl-CoA <=> 3-Hydroxypropionyl-CoA. 3-Hydroxypropionyl-CoA <=> Propenoyl-CoA + H2O (R03045, EC 4.2.1.17). Catalysed by enoyl-CoA hydratase: 140961230.
Step 3: 3-Hydroxypropionyl-CoA => 3-Hydroxypropanoate. 3-Hydroxypropanoate + CoA <=> 3-Hydroxypropionyl-CoA + H2O (R03158, EC 3.1.2.4). Catalysed by 3-hydroxyisobutyryl-CoA hydrolase: 140956791, 140979924, 140984221.
Step 4: 3-Hydroxypropanoate <=> 3-Oxopropanoate. Reaction R01608.
Step 5: 3-Oxopropanoate => Acetyl-CoA. 3-Oxopropanoate + CoA + NAD+ <=> Acetyl-CoA + CO2 + NADH + H+ (R00705, EC 1.2.1.18, 1.2.1.27). Catalysed by malonate-semialdehyde dehydrogenase (acetylating) / methylmalonate-semialdehyde dehydrogenase: 140986381, 140986450. Alternatively: 3-Oxopropanoate + CoA + NADP+ <=> Acetyl-CoA + CO2 + NADPH + H+ (R00706, EC 1.2.1.18). Catalysed by malonate-semialdehyde dehydrogenase (acetylating) / methylmalonate-semialdehyde dehydrogenase: 140986381, 140986450.

Further reactions
- (2S,3R)-3-Hydroxybutane-1,2,3-tricarboxylate <=> Succinate. (2S,3R)-3-Hydroxybutane-1,2,3-tricarboxylate <=> Pyruvate + Succinate (R00409, EC 4.1.3.30). Catalysed by isocitrate/methylisocitrate lyase: 140964757, 140976706.
- Propanoyl-CoA <=> Propionyladenylate. Propionyladenylate + CoA <=> AMP + Propanoyl-CoA (R00926, EC 6.2.1.1). Catalysed by acetyl-CoA synthetase: 140976045.
- Propionyladenylate <=> Propanoate. ATP + Propanoate <=> Diphosphate + Propionyladenylate (R01354, EC 6.2.1.1). Catalysed by acetyl-CoA synthetase: 140976045.
- Thiamin diphosphate + 2-Oxobutanoate => 2-(alpha-Hydroxypropyl)thiamine diphosphate. 2-Oxobutanoate + Thiamin diphosphate <=> 2-(alpha-Hydroxypropyl)thiamine diphosphate + CO2 (R10996, EC 1.2.4.4). Catalysed by 2-oxoisovalerate dehydrogenase E1 component subunit alpha: 140976307, 140983267, 140990390; 2-oxoisovalerate dehydrogenase E1 component subunit beta: 140981761.
- 2-(alpha-Hydroxypropyl)thiamine diphosphate + Enzyme N6-(lipoyl)lysine <=> Enzyme N6-(S-propyldihydrolipoyl)lysine + Thiamin diphosphate (R10997, EC 1.2.4.4). Catalysed by 2-oxoisovalerate dehydrogenase E1 component subunit alpha: 140976307, 140983267, 140990390; 2-oxoisovalerate dehydrogenase E1 component subunit beta: 140981761.
- Enzyme N6-(S-propyldihydrolipoyl)lysine => Enzyme N6-(dihydrolipoyl)lysine + Propanoyl-CoA. Propanoyl-CoA + Enzyme N6-(dihydrolipoyl)lysine <=> CoA + Enzyme N6-(S-propyldihydrolipoyl)lysine (R10998, EC 2.3.1.168). Catalysed by 2-oxoisovalerate dehydrogenase E2 component (dihydrolipoyl transacylase): 140985213.
- Enzyme N6-(dihydrolipoyl)lysine => Enzyme N6-(lipoyl)lysine. Enzyme N6-(dihydrolipoyl)lysine + NAD+ <=> Enzyme N6-(lipoyl)lysine + NADH + H+ (R07618, EC 1.8.1.4). Catalysed by dihydrolipoyl dehydrogenase: 140961397, 140966949, 140987959.
- Acetyl-CoA => Malonyl-CoA. ATP + Acetyl-CoA + HCO3- <=> ADP + Orthophosphate + Malonyl-CoA (R00742, EC 6.4.1.2). Catalysed by acetyl-CoA carboxylase, biotin carboxylase subunit: 140989887; acetyl-CoA carboxylase carboxyl transferase subunit alpha: 140965518, 140986985; acetyl-CoA carboxylase carboxyl transferase subunit beta: accD (35116320); acetyl-CoA carboxylase / biotin carboxylase 1: 140961240, 140966047.
- Malonyl-CoA => Acetyl-CoA. Malonyl-CoA <=> Acetyl-CoA + CO2 (R00233, EC 4.1.1.9). Catalysed by malonyl-CoA decarboxylase: 140964398.
- (S)-Methylmalonate semialdehyde => Propanoyl-CoA. (S)-Methylmalonate semialdehyde + CoA + NAD+ <=> Propanoyl-CoA + CO2 + NADH + H+ (R00935, EC 1.2.1.27). Catalysed by malonate-semialdehyde dehydrogenase (acetylating) / methylmalonate-semialdehyde dehydrogenase: 140986381, 140986450.
- Succinate <=> Succinyl-CoA. GTP + Succinate + CoA <=> GDP + Orthophosphate + Succinyl-CoA (R00432, EC 6.2.1.4). Catalysed by succinyl-CoA synthetase alpha subunit: 140982857, 140990714; succinyl-CoA synthetase beta subunit: 140990436, 140991124.
- 2-Hydroxybutanoic acid <=> 2-Oxobutanoate. 2-Hydroxybutanoic acid + NAD+ <=> 2-Oxobutanoate + NADH + H+ (R01000, EC 1.1.1.27). Catalysed by L-lactate dehydrogenase: 140978023, 140981808.

The pathway described above: Propanoate metabolism - Primulina huaijiensis
KEGG pathway phua00640
Class: Metabolism > Carbohydrate metabolism
